Hydrogen sulfide biosynthesis in Virgibacillus salinus

Class: Sulfur metabolism. Proteins placed by automatic annotation (unreviewed entries).

Sub-pathway: sulfite from sulfate
Step 1 of 3: sulfate adenylyltransferase (EC 2.7.7.4). Genes: sat (SAMN05216231_0683, A0A1H0YJ22)
  sulfate + ATP + H(+) = adenosine 5'-phosphosulfate + diphosphate [RHEA:18133]
Step 2 of 3: adenylyl-sulfate kinase (EC 2.7.1.25). Genes: cysC (SAMN05216231_0685, A0A1H0YJU2)
  adenosine 5'-phosphosulfate + ATP = 3'-phosphoadenylyl sulfate + ADP + H(+) [RHEA:24152]
